Organism: Oryza alta
Source: MapMan bin assignment (PLAZA 5.0)

Poly(A) polymerase activity (16):
GWHGAZTO017279, GWHGAZTO020891, GWHGAZTO023704, GWHGAZTO031150, GWHGAZTO037549, GWHGAZTO038313, GWHGAZTO039306, GWHGAZTO069000, GWHGAZTO072505, GWHGAZTO073894, GWHGAZTO080840, GWHGAZTO081303, GWHGAZTO086403, GWHGAZTO087076, GWHGAZTO088010, GWHGAZTO093147

Cleavage and Specificity Factor (CPSF) complex (24):
GWHGAZTO004529, GWHGAZTO006942, GWHGAZTO008655, GWHGAZTO013858, GWHGAZTO026448, GWHGAZTO028595, GWHGAZTO028596, GWHGAZTO051231, GWHGAZTO052819, GWHGAZTO052820, GWHGAZTO056892, GWHGAZTO059279, GWHGAZTO060996, GWHGAZTO065771, GWHGAZTO073743, GWHGAZTO076357, GWHGAZTO077503, GWHGAZTO078155, GWHGAZTO081357, GWHGAZTO088868, GWHGAZTO093192, GWHGAZTO097662, GWHGAZTO099209, GWHGAZTO099210

Cleavage Stimulatory Factor (CstF) complex (9):
GWHGAZTO015553, GWHGAZTO010691, GWHGAZTO084619, GWHGAZTO067280, GWHGAZTO035684, GWHGAZTO076638, GWHGAZTO026744, GWHGAZTO062848, GWHGAZTO067281

Cleavage Factor I (CF-Im) complex (8):
GWHGAZTO049089 GWHGAZTO046138 GWHGAZTO098344 GWHGAZTO095735 GWHGAZTO094961 GWHGAZTO051927 GWHGAZTO032181 GWHGAZTO048398

Cleavage Factor II (CF-IIm) complex (7):
GWHGAZTO068898, GWHGAZTO052788, GWHGAZTO017188, GWHGAZTO017187, GWHGAZTO046987, GWHGAZTO093788, GWHGAZTO099177

MapMan bin: RNA processing > RNA 3'-end processing > mRNA polyadenylation
Identifier: 16.3.1
Parent bin: RNA processing > RNA 3'-end processing
Child terms with annotated genes: RNA processing > RNA 3'-end processing > mRNA polyadenylation > poly(A) RNA polymerase activity (16); RNA processing > RNA 3'-end processing > mRNA polyadenylation > Cleavage and Polyadenylation Specificity Factor (CPSF) complex (24); RNA processing > RNA 3'-end processing > mRNA polyadenylation > Cleavage Stimulatory Factor (CstF) complex (9); RNA processing > RNA 3'-end processing > mRNA polyadenylation > Cleavage Factor I (CF-Im) complex (8); RNA processing > RNA 3'-end processing > mRNA polyadenylation > Cleavage Factor II (CF-IIm) complex (7)
